One subsystem of EMBL GEMs Halomonas jeotgali Hwa, a genome-scale metabolic model of Halomonas jeotgali Hwa: 4 reactions and 3 genes.
The model file names no subsystems; reactions are grouped by the subsystem or pathway that their identifiers have in BiGG, VMH, KEGG or MetaCyc, so a group may be only a fragment of its pathway.

- 2 Glyoxylate + H+ -> 2-Hydroxy-3-oxopropanoate + CO2 in the cytosol. Glyoxalate carboligase (EC 4.1.1.47), encoded by WP_017428998.1.
- ATP + (R)-Glycerate -> 3-Phospho-D-glycerate + ADP + H+ in the cytosol. Glycerate kinase (EC 2.7.1.31), encoded by WP_017429574.1.
- Glyoxylate + H+ + NADH -> Glycolate + NAD+ in the cytosol. Glycolate dehydrogenase (NAD) (EC 1.1.1.79), encoded by WP_017429706.1.
- Glyoxylate + H+ + NADPH -> Glycolate + NADP+ in the cytosol. Glycolate dehydrogenase (NADP) (EC 1.1.1.79), encoded by WP_017429706.1.

Subsystem: Glyoxylate Metabolism